MapMan bin: RNA processing > pre-mRNA splicing > U2-type-intron-specific major spliceosome > U2 small nuclear ribonucleoprotein particle (snRNP) > splicing factor 3B complex > component SF3B2
Species: Arabidopsis thaliana
Database: MapMan bin assignment (PLAZA 5.0)
Identifier: 16.2.1.2.4.2
Parent bin: RNA processing > pre-mRNA splicing > U2-type-intron-specific major spliceosome > U2 small nuclear ribonucleoprotein particle (snRNP) > splicing factor 3B complex

Genes assigned to this bin (1):
- AT4G21660 (proline-rich spliceosome-associated (PSP) family protein)
